MapMan bin: Cellular respiration > glycolysis > cytosolic glycolysis > triose-phosphate isomerase
Species: Selaginella moellendorffii
Database: MapMan bin assignment (PLAZA 5.0)
Identifier: 2.1.1.3
Parent bin: Cellular respiration > glycolysis > cytosolic glycolysis

Genes assigned to this bin (1):
- SMO367G0204
